RNA processing > pre-mRNA splicing > spliceosome-associated non-snRNP MOS4-associated complex (MAC) > associated components > component SYF1/MAC9
Selaginella moellendorffii, MapMan bin assignment (PLAZA 5.0)

Identifier: 16.2.5.2.5
Parent bin: RNA processing > pre-mRNA splicing > spliceosome-associated non-snRNP MOS4-associated complex (MAC) > associated components

Genes assigned to this bin (1):
- SMO358G0499
